CTP biosynthesis via salvage pathway in Spheniscus mendiculus

Class: Pyrimidine metabolism. Proteins placed by automatic annotation (unreviewed entries).

Sub-pathway: CTP from cytidine
Step 1 of 3: uridine/cytidine kinase (EC 2.7.1.48). Genes: Uck2 (FQV24_0004559, A0A8J4MV83)
  uridine + ATP = UMP + ADP + H(+) [RHEA:16825]
  cytidine + ATP = CMP + ADP + H(+) [RHEA:24674]
Step 1 of 3: uridine/cytidine kinase (EC 2.7.1.48). Genes: UCK1 (FQV24_0001139, A0A8J4IFQ9), UCKL1 (FQV24_0003164, A0A8J4IQL2)
  cytidine + ATP = CMP + ADP + H(+) [RHEA:24674]
  uridine + ATP = UMP + ADP + H(+) [RHEA:16825]
